Pathway: Virion - Herpesvirus - Ficedula albicollis (collared flycatcher)
KEGG pathway fab03266
Organism: Ficedula albicollis (collared flycatcher) (Eukaryotes > Animals > Birds > Passeriformes)
Genes are placed on KEGG's reference pathway by orthology. The organism may not use every step.
Class: Genetic Information Processing > Information processing in viruses

## Genes
  ITGB3 (101806454): integrin subunit beta 3 [K06493]
  IDE (101813235): insulin degrading enzyme [K01408; EC 3.4.24.56]
  NECTIN1 (101809874): nectin cell adhesion molecule 1 [K06081]
  IGF2R (101808719): insulin like growth factor 2 receptor [K06564]
